Pathway: Metabolism of xenobiotics by cytochrome P450 - Pseudorca crassidens (false killer whale)
KEGG pathway pcrs00980
Organism: Pseudorca crassidens (false killer whale)
Genes are placed on KEGG's reference pathway by orthology. The organism may not use every step.
Only part of this genome's gene assignments is listed here.
Class: Metabolism > Xenobiotics biodegradation and metabolism

Reactions
Naphthalene => (1S,2R)-Naphthalene 1,2-oxide + (1R,2S)-Naphthalene 1,2-oxide. Naphthalene + NADPH + Oxygen + H+ <=> (1R,2S)-Naphthalene 1,2-oxide + NADP+ + H2O (R07000, EC 1.14.14.1). Catalysed by cytochrome P450 family 1 subfamily A1: LOC137232195 (137232195).
(1R,2S)-Naphthalene 1,2-oxide => (1R)-Hydroxy-(2R)-glutathionyl-1,2-dihydronaphthalene. (1R,2S)-Naphthalene 1,2-oxide + Glutathione <=> (1R)-Hydroxy-(2R)-glutathionyl-1,2-dihydronaphthalene (R07002, EC 2.5.1.18). Catalysed by prostaglandin-H2 D-isomerase / glutathione transferase: HPGDS (137224030); glutathione S-transferase kappa 1: GSTK1 (137229404).
(1R,2S)-Naphthalene 1,2-oxide => 1,2-Dihydronaphthalene-1,2-diol. (1R,2S)-Naphthalene 1,2-oxide + H2O <=> 1,2-Dihydronaphthalene-1,2-diol (R07013, EC 3.3.2.9). Catalysed by microsomal epoxide hydrolase: EPHX1 (137220066).
(1S,2R)-Naphthalene 1,2-oxide => (1R)-Glutathionyl-(2R)-hydroxy-1,2-dihydronaphthalene. (1S,2R)-Naphthalene 1,2-oxide + Glutathione <=> (1R)-Glutathionyl-(2R)-hydroxy-1,2-dihydronaphthalene (R07003, EC 2.5.1.18). Catalysed by prostaglandin-H2 D-isomerase / glutathione transferase: HPGDS; glutathione S-transferase kappa 1: GSTK1.
(1S,2R)-Naphthalene 1,2-oxide => (1S)-Hydroxy-(2S)-glutathionyl-1,2-dihydronaphthalene. (1S,2R)-Naphthalene 1,2-oxide + Glutathione <=> (1S)-Hydroxy-(2S)-glutathionyl-1,2-dihydronaphthalene (R07004, EC 2.5.1.18). Catalysed by prostaglandin-H2 D-isomerase / glutathione transferase: HPGDS; glutathione S-transferase kappa 1: GSTK1.
(1S,2R)-Naphthalene 1,2-oxide => 1,2-Dihydronaphthalene-1,2-diol. (1S,2R)-Naphthalene 1,2-oxide + H2O <=> 1,2-Dihydronaphthalene-1,2-diol (R07014, EC 3.3.2.9). Catalysed by microsomal epoxide hydrolase: EPHX1.
Naphthalene => (1S,2R)-Naphthalene 1,2-oxide + (1R,2S)-Naphthalene 1,2-oxide. Naphthalene + NADPH + Oxygen + H+ <=> (1S,2R)-Naphthalene 1,2-oxide + NADP+ + H2O (R07001, EC 1.14.14.1). Catalysed by cytochrome P450 family 1 subfamily A1: LOC137232195.
1-Nitronaphthalene => 1-Nitronaphthalene-5,6-oxide + 1-Nitronaphthalene-7,8-oxide. 1-Nitronaphthalene + NADPH + Oxygen + H+ <=> 1-Nitronaphthalene-7,8-oxide + NADP+ + H2O (R07021, EC 1.14.14.1). Catalysed by cytochrome P450 family 1 subfamily A1: LOC137232195.
1-Nitronaphthalene-7,8-oxide => 1-Nitro-7-hydroxy-8-glutathionyl-7,8-dihydronaphthalene. 1-Nitronaphthalene-7,8-oxide + Glutathione <=> 1-Nitro-7-hydroxy-8-glutathionyl-7,8-dihydronaphthalene (R07023, EC 2.5.1.18). Catalysed by prostaglandin-H2 D-isomerase / glutathione transferase: HPGDS; glutathione S-transferase kappa 1: GSTK1.
1-Nitronaphthalene-7,8-oxide => 1-Nitro-7-glutathionyl-8-hydroxy-7,8-dihydronaphthalene. 1-Nitronaphthalene-7,8-oxide + Glutathione <=> 1-Nitro-7-glutathionyl-8-hydroxy-7,8-dihydronaphthalene (R07024, EC 2.5.1.18). Catalysed by prostaglandin-H2 D-isomerase / glutathione transferase: HPGDS; glutathione S-transferase kappa 1: GSTK1.
1-Nitronaphthalene-5,6-oxide => 1-Nitro-5-hydroxy-6-glutathionyl-5,6-dihydronaphthalene. 1-Nitronaphthalene-5,6-oxide + Glutathione <=> 1-Nitro-5-hydroxy-6-glutathionyl-5,6-dihydronaphthalene (R07025, EC 2.5.1.18). Catalysed by prostaglandin-H2 D-isomerase / glutathione transferase: HPGDS; glutathione S-transferase kappa 1: GSTK1.
1-Nitronaphthalene-5,6-oxide => 1-Nitro-5-glutathionyl-6-hydroxy-5,6-dihydronaphthalene. 1-Nitronaphthalene-5,6-oxide + Glutathione <=> 1-Nitro-5-glutathionyl-6-hydroxy-5,6-dihydronaphthalene (R07026, EC 2.5.1.18). Catalysed by prostaglandin-H2 D-isomerase / glutathione transferase: HPGDS; glutathione S-transferase kappa 1: GSTK1.
1-Nitronaphthalene-5,6-oxide => 1-Nitro-5,6-dihydroxy-dihydronaphthalene. 1-Nitronaphthalene-5,6-oxide + H2O <=> 1-Nitro-5,6-dihydroxy-dihydronaphthalene (R07027, EC 3.3.2.9). Catalysed by microsomal epoxide hydrolase: EPHX1.
1-Nitronaphthalene => 1-Nitronaphthalene-5,6-oxide + 1-Nitronaphthalene-7,8-oxide. 1-Nitronaphthalene + NADPH + Oxygen + H+ <=> 1-Nitronaphthalene-5,6-oxide + NADP+ + H2O (R07022, EC 1.14.14.1). Catalysed by cytochrome P450 family 1 subfamily A1: LOC137232195.
Bromobenzene-3,4-oxide => 3,4-Dihydro-3-hydroxy-4-S-glutathionyl bromobenzene. Bromobenzene-3,4-oxide + Glutathione <=> 3,4-Dihydro-3-hydroxy-4-S-glutathionyl bromobenzene (R07069, EC 2.5.1.18). Catalysed by prostaglandin-H2 D-isomerase / glutathione transferase: HPGDS; glutathione S-transferase kappa 1: GSTK1.
Bromobenzene-3,4-oxide => Bromobenzene-3,4-dihydrodiol. Bromobenzene-3,4-oxide + H2O <=> Bromobenzene-3,4-dihydrodiol (R07071, EC 3.3.2.9). Catalysed by microsomal epoxide hydrolase: EPHX1.
Bromobenzene-2,3-oxide => 2,3-Dihydro-2-S-glutathionyl-3-hydroxy bromobenzene. Bromobenzene-2,3-oxide + Glutathione <=> 2,3-Dihydro-2-S-glutathionyl-3-hydroxy bromobenzene (R07070, EC 2.5.1.18). Catalysed by prostaglandin-H2 D-isomerase / glutathione transferase: HPGDS; glutathione S-transferase kappa 1: GSTK1.
Bromobenzene-2,3-oxide => Bromobenzene-2,3-dihydrodiol. Bromobenzene-2,3-oxide + H2O <=> Bromobenzene-2,3-dihydrodiol (R07072, EC 3.3.2.9). Catalysed by microsomal epoxide hydrolase: EPHX1.
Benzo[a]pyrene => Benzo[a]pyrene-4,5-oxide + Benzo[a]pyrene-9,10-oxide + Benzo[a]pyrene-7,8-oxide. Benzo[a]pyrene + NADPH + Oxygen + H+ <=> Benzo[a]pyrene-9,10-oxide + NADP+ + H2O (R07079, EC 1.14.14.1). Catalysed by cytochrome P450 family 1 subfamily A1: LOC137232195; cytochrome P450 family 1 subfamily B1: CYP1B1 (137205270).
Benzo[a]pyrene-7,8-oxide => Benzo[a]pyrene-7,8-dihydrodiol. Benzo[a]pyrene-7,8-oxide + H2O <=> Benzo[a]pyrene-7,8-dihydrodiol (R07082, EC 3.3.2.9). Catalysed by microsomal epoxide hydrolase: EPHX1.
Benzo[a]pyrene-7,8-dihydrodiol => 7,8-Dihydro-7-hydroxy-8-S-glutathionyl-benzo[a]pyrene. Benzo[a]pyrene-7,8-dihydrodiol + Glutathione <=> 7,8-Dihydro-7-hydroxy-8-S-glutathionyl-benzo[a]pyrene + H2O (R07084, EC 2.5.1.18). Catalysed by prostaglandin-H2 D-isomerase / glutathione transferase: HPGDS; glutathione S-transferase kappa 1: GSTK1.
Benzo[a]pyrene-7,8-dihydrodiol => Benzo[a]pyrene-7,8-dihydrodiol-9,10-oxide. Benzo[a]pyrene-7,8-dihydrodiol + NADPH + Oxygen + H+ <=> Benzo[a]pyrene-7,8-dihydrodiol-9,10-oxide + NADP+ + H2O (R07085, EC 1.14.14.1). Catalysed by cytochrome P450 family 1 subfamily A1: LOC137232195; cytochrome P450 family 1 subfamily B1: CYP1B1.
9-Hydroxybenzo[a]pyrene => 9-Hydroxybenzo[a]pyrene-4,5-oxide. 9-Hydroxybenzo[a]pyrene + NADPH + Oxygen + H+ <=> 9-Hydroxybenzo[a]pyrene-4,5-oxide + NADP+ + H2O (R07087, EC 1.14.14.1). Catalysed by cytochrome P450 family 1 subfamily A1: LOC137232195; cytochrome P450 family 1 subfamily B1: CYP1B1.
Benzo[a]pyrene-4,5-oxide => 4,5-Dihydro-4-hydroxy-5-S-glutathionyl-benzo[a]pyrene. Benzo[a]pyrene-4,5-oxide + Glutathione <=> 4,5-Dihydro-4-hydroxy-5-S-glutathionyl-benzo[a]pyrene (R07083, EC 2.5.1.18). Catalysed by prostaglandin-H2 D-isomerase / glutathione transferase: HPGDS; glutathione S-transferase kappa 1: GSTK1.
Benzo[a]pyrene => Benzo[a]pyrene-4,5-oxide + Benzo[a]pyrene-9,10-oxide + Benzo[a]pyrene-7,8-oxide. Benzo[a]pyrene + NADPH + Oxygen + H+ <=> Benzo[a]pyrene-7,8-oxide + NADP+ + H2O (R07080, EC 1.14.14.1). Catalysed by cytochrome P450 family 1 subfamily A1: LOC137232195; cytochrome P450 family 1 subfamily B1: CYP1B1.
Benzo[a]pyrene => Benzo[a]pyrene-4,5-oxide + Benzo[a]pyrene-9,10-oxide + Benzo[a]pyrene-7,8-oxide. Benzo[a]pyrene + NADPH + Oxygen + H+ <=> Benzo[a]pyrene-4,5-oxide + NADP+ + H2O (R07081, EC 1.14.14.1). Catalysed by cytochrome P450 family 1 subfamily A1: LOC137232195; cytochrome P450 family 1 subfamily B1: CYP1B1.
2,2-Dichloroacetaldehyde => S-(2,2-Dichloro-1-hydroxy)ethyl glutathione. 2,2-Dichloroacetaldehyde + Glutathione <=> S-(2,2-Dichloro-1-hydroxy)ethyl glutathione (R07091, EC 2.5.1.18). Catalysed by prostaglandin-H2 D-isomerase / glutathione transferase: HPGDS; glutathione S-transferase kappa 1: GSTK1.
1,1-Dichloroethylene epoxide => 2-(S-Glutathionyl)acetyl chloride. 1,1-Dichloroethylene epoxide + Glutathione <=> 2-(S-Glutathionyl)acetyl chloride + Hydrochloric acid (R07092, EC 2.5.1.18). Catalysed by prostaglandin-H2 D-isomerase / glutathione transferase: HPGDS; glutathione S-transferase kappa 1: GSTK1.
2-(S-Glutathionyl)acetyl chloride => 2-(S-Glutathionyl)acetyl glutathione. 2-(S-Glutathionyl)acetyl chloride + Glutathione <=> 2-(S-Glutathionyl)acetyl glutathione + Hydrochloric acid (R07094, EC 2.5.1.18). Catalysed by prostaglandin-H2 D-isomerase / glutathione transferase: HPGDS; glutathione S-transferase kappa 1: GSTK1.
Chloroacetyl chloride => S-(2-Chloroacetyl)glutathione. Chloroacetyl chloride + Glutathione <=> S-(2-Chloroacetyl)glutathione + Hydrochloric acid (R07093, EC 2.5.1.18). Catalysed by prostaglandin-H2 D-isomerase / glutathione transferase: HPGDS; glutathione S-transferase kappa 1: GSTK1.
Trichloroethene => TCE epoxide. Trichloroethene + NADPH + Oxygen + H+ <=> TCE epoxide + NADP+ + H2O (R07098, EC 1.14.14.1). Catalysed by cytochrome P450 family 1 subfamily A1: LOC137232195.
Trichloroethene <=> Chloral. Trichloroethene + NADPH + Oxygen + H+ <=> Chloral + NADP+ + H2O (R07099, EC 1.14.14.1). Catalysed by cytochrome P450 family 1 subfamily A1: LOC137232195.
Trichloroethene => S-(1,2-Dichlorovinyl)glutathione. Trichloroethene + Glutathione <=> S-(1,2-Dichlorovinyl)glutathione + Hydrochloric acid (R07100, EC 2.5.1.18). Catalysed by prostaglandin-H2 D-isomerase / glutathione transferase: HPGDS; glutathione S-transferase kappa 1: GSTK1.
2-Bromoacetaldehyde => S-(Formylmethyl)glutathione. 2-Bromoacetaldehyde + Glutathione <=> S-(Formylmethyl)glutathione + Hydrobromic acid (R07116, EC 2.5.1.18). Catalysed by prostaglandin-H2 D-isomerase / glutathione transferase: HPGDS; glutathione S-transferase kappa 1: GSTK1.
1,2-Dibromoethane => Glutathione episulfonium ion. 1,2-Dibromoethane + Glutathione + H+ <=> Glutathione episulfonium ion + 2 Hydrobromic acid (R07113, EC 2.5.1.18). Catalysed by prostaglandin-H2 D-isomerase / glutathione transferase: HPGDS; glutathione S-transferase kappa 1: GSTK1.
Aflatoxin B1-exo-8,9-epoxide => Aflatoxin B1exo-8,9-epoxide-GSH. Aflatoxin B1-exo-8,9-epoxide + Glutathione <=> Aflatoxin B1exo-8,9-epoxide-GSH (R09409, EC 2.5.1.18). Catalysed by prostaglandin-H2 D-isomerase / glutathione transferase: HPGDS; glutathione S-transferase kappa 1: GSTK1.
Aflatoxin B1-exo-8,9-epoxide => Aflatoxin B1 diol. Aflatoxin B1-exo-8,9-epoxide + H2O <=> Aflatoxin B1 diol (R09410, EC 3.3.2.9). Catalysed by microsomal epoxide hydrolase: EPHX1.
7,12-Dimethylbenz[a]anthracene => 1a,11b-Dihydro-4,9-dimethylbenz[a]anthra[3,4-b]oxirene. 7,12-Dimethylbenz[a]anthracene + Oxygen + NADPH + H+ <=> 1a,11b-Dihydro-4,9-dimethylbenz[a]anthra[3,4-b]oxirene + H2O + NADP+ (R09416, EC 1.14.14.1). Catalysed by cytochrome P450 family 1 subfamily B1: CYP1B1.
1a,11b-Dihydro-4,9-dimethylbenz[a]anthra[3,4-b]oxirene => trans-3,4-Dihydro-3,4-dihydroxy-7,12-dimethylbenz[a]anthracene. 1a,11b-Dihydro-4,9-dimethylbenz[a]anthra[3,4-b]oxirene + H2O <=> trans-3,4-Dihydro-3,4-dihydroxy-7,12-dimethylbenz[a]anthracene (R09417, EC 3.3.2.9). Catalysed by microsomal epoxide hydrolase: EPHX1.
trans-3,4-Dihydro-3,4-dihydroxy-7,12-dimethylbenz[a]anthracene => (1aalpha,2beta,3alpha,11calpha)-1a,2,3,11c-Tetrahydro-6,11-dimethylbenzo[6,7]phenanthro[3,4-b]oxirene-2,3-diol. trans-3,4-Dihydro-3,4-dihydroxy-7,12-dimethylbenz[a]anthracene + Oxygen + NADPH + H+ <=> (1aalpha,2beta,3alpha,11calpha)-1a,2,3,11c-Tetrahydro-6,11-dimethylbenzo[6,7]phenanthro[3,4-b]oxirene-2,3-diol + H2O + NADP+ (R09418, EC 1.14.14.1). Catalysed by cytochrome P450 family 1 subfamily A1: LOC137232195; cytochrome P450 family 1 subfamily B1: CYP1B1.
4-(N-Nitrosomethylamino)-1-(3-pyridyl)-1-butanone => 4-(Methylnitrosamino)-1-(3-pyridyl)-1-butanol. 4-(N-Nitrosomethylamino)-1-(3-pyridyl)-1-butanone + NADPH + H+ <=> 4-(Methylnitrosamino)-1-(3-pyridyl)-1-butanol + NADP+ (R09420, EC 1.1.1.146). Catalysed by corticosteroid 11-beta-dehydrogenase isozyme 1: HSD11B1 (137219872), HSD11B1L (137222604).
4-(N-Nitrosomethylamino)-1-(3-pyridyl)-1-butanone => 4-Hydroxy-4-(methylnitrosoamino)-1-(3-pyridinyl)-1-butanone. 4-(N-Nitrosomethylamino)-1-(3-pyridyl)-1-butanone + Oxygen + NADPH + H+ <=> 4-Hydroxy-4-(methylnitrosoamino)-1-(3-pyridinyl)-1-butanone + H2O + NADP+ (R09423, EC 1.14.14.1). Catalysed by cytochrome P450 family 1 subfamily A1: LOC137232195.
7,12-Dimethylbenz[a]anthracene => 7,12-Dimethylbenz[a]anthracene 5,6-oxide. 7,12-Dimethylbenz[a]anthracene + Oxygen + NADPH + H+ <=> 7,12-Dimethylbenz[a]anthracene 5,6-oxide + H2O + NADP+ (R09442, EC 1.14.14.1). Catalysed by cytochrome P450 family 1 subfamily A1: LOC137232195; cytochrome P450 family 1 subfamily B1: CYP1B1.
7,12-Dimethylbenz[a]anthracene 5,6-oxide => trans-5,6-Dihydro-5,6-dihydroxy-7,12-dimethylbenz[a]anthracene. 7,12-Dimethylbenz[a]anthracene 5,6-oxide + H2O <=> trans-5,6-Dihydro-5,6-dihydroxy-7,12-dimethylbenz[a]anthracene (R09443, EC 3.3.2.9). Catalysed by microsomal epoxide hydrolase: EPHX1.
